heme a biosynthesis

Organism: Pseudomonas fluorescens SBW25
Source: PFLU216595Cyc 22.5 (computationally predicted pathway/genome database)

Identifier: PWY-7856
Pathway class: Heme Biosynthesis
Evidence: computational

Steps:
1. ferroheme b + (2E,6E)-farnesyl diphosphate + H2O => ferroheme o + diphosphate (EC 2.5.1.br; HEMEOSYN-RXN)
   enzyme: protoheme IX farnesyltransferase, encoded by PFLU_RS00330, PFLU_RS25200
2. ferroheme o + oxygen + a reduced electron acceptor => ferroheme i + H2O + an oxidized electron acceptor (RXN-18428)
   no enzyme is linked to this step in the database
3. ferroheme i + oxygen + a reduced electron acceptor => hydroxyferroheme i + H2O + an oxidized electron acceptor (RXN-18430)
   no enzyme is linked to this step in the database
4. hydroxyferroheme i => ferroheme a + H2O (RXN-18431; spontaneous)

Genes (2): PFLU_RS00330, PFLU_RS25200
